One subsystem of EMBL GEMs Legionella oakridgensis ATCC 33761 DSM 21215 ATCC 33761 DSM 21215 OR 10, a genome-scale metabolic model of Legionella oakridgensis ATCC 33761 DSM 21215 ATCC 33761 DSM 21215 OR 10: 114 reactions and 75 genes.
The model file names no subsystems; reactions are grouped by the subsystem or pathway that their identifiers have in BiGG, VMH, KEGG or MetaCyc, so a group may be only a fragment of its pathway.

1. Acyl-carrier protein synthase, EC 2.7.8.7
   Apoprotein + CoA → Acyl carrier protein + H+ + Adenosine 3',5'-bisphosphate  (cytosol)
   Genes: WP_042238729.1

2. 4-amino-4-deoxychorismate synthase, EC 2.6.1.85
   Chorismate + L-Glutamine → 4-amino-4-deoxychorismate + L-Glutamate  (cytosol)
   Genes: WP_025385697.1 and WP_025385977.1

3. 4-aminobenzoate synthase, EC 4.1.3.38
   4-amino-4-deoxychorismate → 4-Aminobenzoate + H+ + Pyruvate  (cytosol)
   Genes: WP_025385416.1

4. Dihydropteroate synthase, EC 2.5.1.15
   4-Aminobenzoate + 6-hydroxymethyl-dihydropterin pyrophosphate → Dihydropteroate + Diphosphate  (cytosol)
   Genes: WP_025386586.1

5. Dihydrofolate synthase, EC 6.3.2.17
   ATP + Dihydropteroate + L-Glutamate → ADP + 7,8-Dihydrofolate + H+ + Phosphate  (cytosol)
   Genes: WP_035894198.1

6. Dihydrofolate reductase, EC 1.5.1.3
   7,8-Dihydrofolate + H+ + NADPH ⇌ NADP+ + 5,6,7,8-Tetrahydrofolate  (cytosol)

7. Gamma-glutamylcysteine synthetase, EC 6.3.2.2
   ATP + L-Cysteine + L-Glutamate → ADP + Gamma-L-Glutamyl-L-cysteine + H+ + Phosphate  (cytosol)

8. Glutathione synthetase, EC 6.3.2.3
   ATP + Gamma-L-Glutamyl-L-cysteine + Glycine → ADP + Reduced glutathione + H+ + Phosphate  (cytosol)
   Genes: WP_025386232.1

9. Glutathione oxidoreductase, EC 1.8.1.7
   Oxidized glutathione + H+ + NADPH ⇌ 2 Reduced glutathione + NADP+  (cytosol)

10. Glutamyl-tRNA synthetase, EC 6.1.1.24
   ATP + L-Glutamate + TRNA (Glu) → AMP + L-Glutamyl-tRNA(Glu) + Diphosphate  (cytosol)
   Genes: WP_025385264.1

11. Glutamyl-tRNA reductase, EC 1.2.1.70
   L-Glutamyl-tRNA(Glu) + H+ + NADPH → L-Glutamate 1-semialdehyde + NADP+ + TRNA (Glu)  (cytosol)
   Genes: WP_025385187.1

12. Glutamate-1-semialdehyde aminotransferase, EC 5.4.3.8
   L-Glutamate 1-semialdehyde ⇌ 5-Amino-4-oxopentanoate  (cytosol)
   Genes: WP_025385795.1

13. Porphobilinogen synthase, EC 4.2.1.24
   2 5-Amino-4-oxopentanoate → H+ + 2 H2O + Porphobilinogen  (cytosol)
   Genes: WP_025385291.1

14. Hydroxymethylbilane synthase, EC 4.3.1.8
   H2O + 4 Porphobilinogen → Hydroxymethylbilane + 4 Ammonium  (cytosol)
   Genes: WP_025384956.1

15. Uroporphyrinogen-III synthase, EC 4.2.1.75
   Hydroxymethylbilane → H2O + Uroporphyrinogen III  (cytosol)
   Genes: WP_025384955.1

16. Uroporphyrinogen decarboxylase (uroporphyrinogen III), EC 4.1.1.37
   4 H+ + Uroporphyrinogen III → 4 CO2 + Coproporphyrinogen III  (cytosol)
   Genes: WP_025386283.1

17. Coproporphyrinogen oxidase (O2 required), EC 1.3.3.3
   Coproporphyrinogen III + 2 H+ + O2 → 2 CO2 + 2 H2O + Protoporphyrinogen IX  (cytosol)
   Genes: WP_025385939.1

18. Protoporphyrinogen oxidase (aerobic), EC 1.3.3.4
   1.5 O2 + Protoporphyrinogen IX → 3 H2O + Protoporphyrin  (cytosol)
   Genes: WP_025385186.1 or WP_025385797.1

19. Ferrochelatase, EC 4.99.1.1
   Fe2+ + Protoporphyrin → 2 H+ + Protoheme  (cytosol)
   Genes: WP_025386357.1

20. Oxygen Independent coproporphyrinogen-III oxidase, EC 1.3.99.22
   2 S-Adenosyl-L-methionine + Coproporphyrinogen III → 2 CO2 + 2 5'-Deoxyadenosine + 2 L-Methionine + Protoporphyrinogen IX  (cytosol)
   Genes: WP_025385154.1

21. 5'-deoxyadenosine nuclosidase
   5'-Deoxyadenosine + H2O → 5'-deoxyribose + Adenine  (cytosol)

22. O-Phospho-4-hydroxy-L-threonine:2-oxoglutarate aminotransferase, EC 2.6.1.52
   L-Glutamate + 2-Oxo-3-hydroxy-4-phosphobutanoate ⇌ 2-Oxoglutarate + O-Phospho-4-hydroxy-L-threonine  (cytosol)
   Genes: WP_025385883.1

23. 4-amino-2-methyl-5-phosphomethylpyrimidine synthetase
   5-amino-1-(5-phospho-D-ribosyl)imidazole + H2O + NAD+ → 4-Amino-2-methyl-5-phosphomethylpyrimidine + 2 Formate + 3 H+ + NADH  (cytosol)

24. Phosphomethylpyrimidine kinase, EC 2.7.4.7
   4-Amino-2-methyl-5-phosphomethylpyrimidine + ATP → 2-Methyl-4-amino-5-hydroxymethylpyrimidine diphosphate + ADP  (cytosol)
   Genes: WP_025385649.1

25. Thiamine-phosphate diphosphorylase, EC 2.5.1.3
   2-Methyl-4-amino-5-hydroxymethylpyrimidine diphosphate + 4-Methyl-5-(2-phosphoethyl)-thiazole + H+ → Diphosphate + Thiamin monophosphate  (cytosol)
   Genes: WP_025385647.1 or WP_025385649.1

26. Thiamine-phosphate kinase, EC 2.7.4.16
   ATP + Thiamin monophosphate → ADP + Thiamine diphosphate  (cytosol)
   Genes: WP_025385329.1

27. Acidphosphatase, EC 3.1.3.2
   2 H2O + Thiamine diphosphate → H+ + 2 Phosphate + Thiamin  (cytosol)

28. Aspartate 1-decarboxylase, EC 4.1.1.15
   L-Aspartate + H+ → Beta-Alanine + CO2  (cytosol)
   Genes: WP_025385035.1

29. Pantothenate synthase, EC 6.3.2.1
   Beta-Alanine + ATP + (R)-Pantoate → AMP + H+ + (R)-Pantothenate + Diphosphate  (cytosol)
   Genes: WP_025384973.1

30. Pantothenate kinase, EC 2.7.1.33
   ATP + (R)-Pantothenate → D-4'-Phosphopantothenate + ADP + H+  (cytosol)
   Genes: WP_025384957.1 or WP_025386134.1

31. Phosphopantothenate-cysteine ligase, EC 6.3.2.5
   D-4'-Phosphopantothenate + CTP + L-Cysteine → N-((R)-4-Phosphopantothenoyl)-L-cysteine + CMP + H+ + Diphosphate  (cytosol)

32. Phosphopantothenoylcysteine decarboxylase, EC 4.1.1.36
   N-((R)-4-Phosphopantothenoyl)-L-cysteine + H+ → CO2 + Pantetheine 4'-phosphate  (cytosol)

33. Pantetheine-phosphate adenylyltransferase, EC 2.7.7.3
   ATP + H+ + Pantetheine 4'-phosphate → Dephospho-CoA + Diphosphate  (cytosol)

34. Dephospho-CoA kinase, EC 2.7.1.24
   ATP + Dephospho-CoA → ADP + CoA + H+  (cytosol)
   Genes: WP_025385931.1

35. L-aspartate oxidase
   L-Aspartate + Menaquinone 8 → H+ + Iminoaspartate + Menaquinol 8  (cytosol)

36. Quinolinate synthase, EC 2.5.1.72
   Dihydroxyacetone phosphate + Iminoaspartate → 2 H2O + Phosphate + Quinolinate  (cytosol)
   Genes: WP_025385462.1

37. Nicotinate-nucleotide diphosphorylase (carboxylating), EC 2.4.2.19
   2 H+ + 5-Phospho-alpha-D-ribose 1-diphosphate + Quinolinate → CO2 + Nicotinate D-ribonucleotide + Diphosphate  (cytosol)
   Genes: WP_025385465.1

38. Biotin synthase (ala-L producing)
   L-Cysteine + Dethiobiotin → L-Alanine + Biotin + 2 H+  (cytosol)
   Genes: WP_025385929.1

39. Alanine transaminase
   L-Alanine + Pyridoxal 5'-phosphate → Pyridoxamine 5'-phosphate + Pyruvate  (cytosol)
   Genes: WP_025385326.1 or WP_081724971.1 or (WP_025385326.1 and WP_081724971.1)

40. Pyridoxamine 5'-phosphate oxidase, EC 1.4.3.5
   H2O + O2 + Pyridoxamine 5'-phosphate → Hydrogen peroxide + Ammonium + Pyridoxal 5'-phosphate  (cytosol)
   Genes: WP_025384988.1 or WP_025386542.1

41. D-alanine transaminase
   D-Alanine + Pyridoxal 5'-phosphate → Pyridoxamine 5'-phosphate + Pyruvate  (cytosol)
   Genes: WP_025385326.1 or WP_081724971.1 or (WP_025385326.1 and WP_081724971.1)

42. Biotin synthase, EC 2.8.1.6
   Dethiobiotin + 2 Sulfur ⇌ Biotin + Hydrogen sulfide  (cytosol)

43. Biotin synthase, EC 2.8.1.6
   S-Adenosyl-L-methionine + Dethiobiotin + Sulfur → Biotin + 5'-Deoxyadenosine + H+ + L-Methionine  (cytosol)
   Genes: WP_025385929.1

44. Chorismate pyruvate lyase, EC 4.1.3.40
   Chorismate → 4-Hydroxybenzoate + Pyruvate  (cytosol)

45. Hydroxybenzoate octaprenyltransferase, EC 2.5.1.39
   4-Hydroxybenzoate + All-trans-Octaprenyl diphosphate → 3-Octaprenyl-4-hydroxybenzoate + Diphosphate  (cytosol)
   Genes: WP_025385874.1

46. Octaprenyl-hydroxybenzoate decarboxylase, EC 4.1.1.98
   3-Octaprenyl-4-hydroxybenzoate + H+ → 2-Octaprenylphenol + CO2  (cytosol)
   Genes: WP_025386644.1 or WP_025386739.1 or (WP_025386644.1 and WP_025386739.1)

47. 2-Octaprenylphenol hydroxylase
   2-Octaprenylphenol + 0.5 O2 → 2-Octaprenyl-6-hydroxyphenol  (cytosol)
   Genes: WP_081726661.1

48. 3,4-Dihydroxy-2-butanone-4-phosphate synthase, EC 4.1.99.12
   D-Ribulose 5-phosphate → 3,4-dihydroxy-2-butanone 4-phosphate + Formate + H+  (cytosol)
   Genes: WP_025385621.1

49. Riboflavin synthase, EC 2.5.1.78
   4-(1-D-Ribitylamino)-5-aminouracil + 3,4-dihydroxy-2-butanone 4-phosphate → 6,7-Dimethyl-8-(1-D-ribityl)lumazine + 2 H2O + Phosphate  (cytosol)

50. Riboflavin synthase, EC 2.5.1.9
   2 6,7-Dimethyl-8-(1-D-ribityl)lumazine → 4-(1-D-Ribitylamino)-5-aminouracil + Riboflavin  (cytosol)

51. Flavin reductase (NAD), EC 1.5.1.41
   H+ + NADH + Riboflavin → NAD+ + Reduced riboflavin  (cytosol)
   Genes: WP_025386645.1

52. Riboflavin kinase, EC 2.7.1.26
   ATP + Riboflavin → ADP + FMN + H+  (cytosol)
   Genes: WP_025385439.1

53. FMN adenylyltransferase, EC 2.7.7.2
   ATP + FMN + H+ → FAD + Diphosphate  (cytosol)
   Genes: WP_025385439.1

54. 1,4-dihydroxy-2-napthoyl-CoA synthase
   H+ + O-Succinylbenzoyl-CoA → 1,4-dihydroxy-2-napthoyl-CoA + H2O  (cytosol)

55. 1,4-dihydroxy-2-napthoyl-CoA thioesterase
   1,4-dihydroxy-2-napthoyl-CoA + H2O → CoA + 1,4-Dihydroxy-2-naphthoate + H+  (cytosol)
   Genes: WP_042238803.1

56. 1,4-dihydroxy-2-naphthoate octaprenyltransferase, EC 2.5.1.74
   1,4-Dihydroxy-2-naphthoate + H+ + All-trans-Octaprenyl diphosphate → 2-Demethylmenaquinol 8 + CO2 + Diphosphate  (cytosol)

57. S-adenosylmethione:2-demthylmenaquinole methyltransferase (menaquinone 8), EC 2.1.1.163
   2-Demethylmenaquinol 8 + S-Adenosyl-L-methionine → S-Adenosyl-L-homocysteine + H+ + Menaquinol 8  (cytosol)
   Genes: WP_025386441.1

58. 1-hydroxy-2-methyl-2-(E)-butenyl 4-diphosphate reductase (dmpp), EC 1.17.1.2
   H+ + 1-hydroxy-2-methyl-2-(E)-butenyl 4-diphosphate + NADH → Dimethylallyl diphosphate + H2O + NAD+  (cytosol)
   Genes: WP_025385881.1

59. Dimethylallyltranstransferase, EC 2.5.1.1
   Dimethylallyl diphosphate + Isopentenyl diphosphate → Geranyl diphosphate + Diphosphate  (cytosol)
   Genes: WP_081726618.1

60. Geranyltranstransferase, EC 2.5.1.10
   Geranyl diphosphate + Isopentenyl diphosphate → Farnesyl diphosphate + Diphosphate  (cytosol)
   Genes: WP_081726618.1

61. Octaprenyl pyrophosphate synthase, EC 2.5.1.90
   Farnesyl diphosphate + 5 Isopentenyl diphosphate → All-trans-Octaprenyl diphosphate + 5 Diphosphate  (cytosol)
   Genes: WP_025386171.1

62. Undecaprenyl diphosphate synthase, EC 2.5.1, 2.5.1.31, 2.5.1.
   Farnesyl diphosphate + 8 Isopentenyl diphosphate → 8 Diphosphate + Undecaprenyl diphosphate  (cytosol)
   Genes: WP_081726671.1

63. Isopentenyl-diphosphate D-isomerase, EC 5.3.3.2
   Isopentenyl diphosphate ⇌ Dimethylallyl diphosphate  (cytosol)
   Genes: WP_025386507.1

64. 1-Deoxy-D-xylulose kinase, EC 2.7.1
   ATP + 1-deoxy-D-xylulose → ADP + 1-deoxy-D-xylulose 5-phosphate + H+  (cytosol)

65. 1-deoxy-D-xylulose reductoisomerase, EC 1.1.1.267
   1-deoxy-D-xylulose 5-phosphate + H+ + NADPH → 2-C-methyl-D-erythritol 4-phosphate + NADP+  (cytosol)

66. 2-C-methyl-D-erythritol 4-phosphate cytidylyltransferase, EC 2.7.7.60
   2-C-methyl-D-erythritol 4-phosphate + CTP + H+ → 4-(cytidine 5'-diphospho)-2-C-methyl-D-erythritol + Diphosphate  (cytosol)

67. 4-(cytidine 5'-diphospho)-2-C-methyl-D-erythritol kinase, EC 2.7.1.148
   4-(cytidine 5'-diphospho)-2-C-methyl-D-erythritol + ATP → 2-phospho-4-(cytidine 5'-diphospho)-2-C-methyl-D-erythritol + ADP + H+  (cytosol)

68. 2-C-methyl-D-erythritol 2,4-cyclodiphosphate synthase, EC 4.6.1.12
   2-phospho-4-(cytidine 5'-diphospho)-2-C-methyl-D-erythritol → 2-C-methyl-D-erythritol 2,4-cyclodiphosphate + CMP  (cytosol)

69. Thiazole phosphate synthesis
   ATP + L-Cysteine + 1-deoxy-D-xylulose 5-phosphate + L-Tyrosine → 4-Methyl-5-(2-phosphoethyl)-thiazole + L-Alanine + AMP + CO2 + H+ + H2O + Diphosphate + 4-Hydroxy-benzyl alcohol  (cytosol)
   Genes: WP_025385329.1

70. Erythrose 4-phosphate dehydrogenase, EC 1.2.1.72
   D-Erythrose 4-phosphate + H2O + NAD+ ⇌ 4-Phospho-D-erythronate + 2 H+ + NADH  (cytosol)

71. Erythronate 4-phosphate (4per) dehydrogenase, EC 1.1.1.290
   4-Phospho-D-erythronate + NAD+ ⇌ H+ + NADH + 2-Oxo-3-hydroxy-4-phosphobutanoate  (cytosol)
   Genes: WP_025386126.1

72. FAD reductase, EC 1.5.1.45
   FAD + H+ + NADH → FADH2 + NAD+  (cytosol)
   Genes: WP_025386645.1

73. Fe(III) reduction
   FADH2 + 2 Fe3+ → FAD + 2 Fe2+ + 2 H+  (cytosol)
   Genes: WP_025386645.1

74. ISC [2Fe-2S] Synthesis II
   FADH2 + 2 Fe2+ + 2 IscS with bound sulfur + IscU with bound [2Fe-2S] cluster → FAD + 6 H+ + 2 IscS sulfur acceptor protein + IscU with two bound [2Fe-2S] clusters  (cytosol)

75. ISC Cysteine desulfuration
   L-Cysteine + IscS sulfur acceptor protein → L-Alanine + IscS with bound sulfur  (cytosol)
   Genes: WP_025386137.1

76. ISC [2Fe-2S] regeneration
   [2Fe-1S] desulfurated iron-sulfur cluster + IscS with bound sulfur + IscU scaffold protein → 4 H+ + IscS sulfur acceptor protein + IscU with bound [2Fe-2S] cluster  (cytosol)
   Genes: WP_025386137.1 and WP_025386262.1

77. ISC [2Fe-2S] Transfer
   4 H+ + IscU with bound [2Fe-2S] cluster → [2Fe-2S] iron-sulfur cluster + IscU scaffold protein  (cytosol)
   Genes: WP_025386136.1 and WP_025386262.1

78. Biotin synthase
   [2Fe-2S] iron-sulfur cluster + S-Adenosyl-L-methionine + Dethiobiotin → [2Fe-1S] desulfurated iron-sulfur cluster + Biotin + 5'-Deoxyadenosine + H+ + L-Methionine  (cytosol)
   Genes: WP_025385929.1

79. ISC [4Fe-4S] Reduction
   FADH2 + 2 H+ + IscU with two bound [2Fe-2S] clusters → FAD + IscU with bound [4Fe-4S] cluster  (cytosol)
   Genes: WP_025386262.1

80. ISC [4Fe-4S] Transfer
   4 H+ + IscU with bound [4Fe-4S] cluster → [4Fe-4S] iron-sulfur cluster + IscU scaffold protein  (cytosol)
   Genes: WP_025386136.1 and WP_025386262.1

81. Lipoate synthase
   [4Fe-4S] iron-sulfur cluster + 2 S-Adenosyl-L-methionine + H+ + NAD+ + Octanoate (protein bound) → [2Fe-2S] iron-sulfur cluster + 2 5'-Deoxyadenosine + 2 Fe2+ + Lipoate (protein bound) + 2 L-Methionine + NADH  (cytosol)
   Genes: WP_025386118.1

82. GDP diphosphokinase, EC 2.7.6.5
   ATP + GDP → AMP + H+ + Guanosine 3',5'-bis(diphosphate)  (cytosol)
   Genes: WP_025385225.1

83. Guanosine-3',5'-bis(diphosphate) 3'-diphosphatase, EC 3.1.7.2
   H2O + Guanosine 3',5'-bis(diphosphate) → GDP + Diphosphate  (cytosol)
   Genes: WP_025385225.1

84. Glutathione hydralase (periplasmic), EC 3.4.19, 3.4.19.13
   Reduced glutathione + H2O → Cys-Gly + L-Glutamate  (periplasm)
   Genes: WP_025384996.1

85. GTP cyclohydrolase I, EC 3.5.4.16
   GTP + H2O → 2-Amino-4-hydroxy-6-(erythro-1,2,3-trihydroxypropyl)dihydropteridine triphosphate + Formate + H+  (cytosol)
   Genes: WP_025386562.1

86. Dihydroneopterin triphosphate pyrophosphatase, EC 3.6.1.67
   2-Amino-4-hydroxy-6-(erythro-1,2,3-trihydroxypropyl)dihydropteridine triphosphate + H2O → Dihydroneopterin monophosphate + H+ + Diphosphate  (cytosol)
   Genes: WP_025385495.1 or WP_025385935.1 or WP_025386730.1 or WP_025386793.1

87. Dihydroneopterin monophosphate dephosphorylase, EC 3.6.1.-
   Dihydroneopterin monophosphate + H2O → Dihydroneopterin + Phosphate  (cytosol)
   Genes: WP_025385495.1 or WP_025386730.1 or WP_025386793.1

88. Dihydroneopterin aldolase reversible, EC 4.1.2.25
   Dihydroneopterin ⇌ 6-hydroxymethyl dihydropterin + Glycolaldehyde  (cytosol)
   Genes: WP_025386291.1

89. 6-hydroxymethyl-dihydropterin pyrophosphokinase, EC 2.7.6.3
   6-hydroxymethyl dihydropterin + ATP → 6-hydroxymethyl-dihydropterin pyrophosphate + AMP + H+  (cytosol)

90. GTP cyclohydrolase II (25drapp), EC 3.5.4.25
   GTP + 3 H2O → 2,5-Diamino-6-(ribosylamino)-4-(3H)-pyrimidinone 5'-phosphate + Formate + 2 H+ + Diphosphate  (cytosol)
   Genes: WP_025385621.1

91. Diaminohydroxyphosphoribosylaminopryrimidine deaminase (25drapp), EC 3.5.4.26
   2,5-Diamino-6-(ribosylamino)-4-(3H)-pyrimidinone 5'-phosphate + H+ + H2O → 5-Amino-6-(5'-phosphoribosylamino)uracil + Ammonium  (cytosol)
   Genes: WP_025385619.1

92. 5-amino-6-(5-phosphoribosylamino)uracil reductase, EC 1.1.1.193
   5-Amino-6-(5'-phosphoribosylamino)uracil + H+ + NADPH → 5-Amino-6-(5'-phosphoribitylamino)uracil + NADP+  (cytosol)
   Genes: WP_025385619.1

93. Pyrimidine phosphatase, EC 3.1.3.-
   5-Amino-6-(5'-phosphoribitylamino)uracil + H2O → 4-(1-D-Ribitylamino)-5-aminouracil + Phosphate  (cytosol)

94. GTP diphosphokinase, EC 2.7.6.5
   ATP + GTP → AMP + Guanosine 3'-diphosphate 5'-triphosphate + H+  (cytosol)
   Genes: WP_025385857.1

95. Guanosine 3'-diphosphate 5'-triphosphate 3'-diphosphatase, EC 3.1.7.2
   Guanosine 3'-diphosphate 5'-triphosphate + H2O → GTP + Diphosphate  (cytosol)
   Genes: WP_025385225.1

96. Hydroxyethylthiazole kinase, EC 2.7.1.50
   4-Methyl-5-(2-hydroxyethyl)-thiazole + ATP → 4-Methyl-5-(2-phosphoethyl)-thiazole + ADP + H+  (cytosol)
   Genes: WP_081724966.1

97. Hydroxymethylpyrimidine kinase (ATP), EC 2.7.1.49
   4-Amino-5-hydroxymethyl-2-methylpyrimidine + ATP → 4-Amino-2-methyl-5-phosphomethylpyrimidine + ADP + H+  (cytosol)
   Genes: WP_025385649.1

98. Isochorismate synthase, EC 5.4.4.2
   Chorismate ⇌ Isochorismate  (cytosol)

99. Isochorismatase, EC 3.3.2.1
   H2O + Isochorismate → 2,3-Dihydro-2,3-dihydroxybenzoate + Pyruvate  (cytosol)

100. 2,3-dihydro-2,3-dihydroxybenzoate dehydrogenase, EC 1.3.1.28
   2,3-Dihydro-2,3-dihydroxybenzoate + NAD+ ⇌ 2,3-Dihydroxybenzoate + H+ + NADH  (cytosol)
   Genes: WP_025385320.1

101. 2,3-dihydroxybenzoate adenylate synthase, EC 2.7.7.58
   2,3-Dihydroxybenzoate + ATP + H+ → (2,3-Dihydroxybenzoyl)adenylate + Diphosphate  (cytosol)

102. Enterochelin synthase
   3 (2,3-Dihydroxybenzoyl)adenylate + 3 L-seryl-AMP → 6 AMP + Enterochelin + 6 H+  (cytosol)

103. 1-hydroxy-2-methyl-2-(E)-butenyl 4-diphosphate reductase (ipdp), EC 1.17.1.2
   H+ + 1-hydroxy-2-methyl-2-(E)-butenyl 4-diphosphate + NADH → H2O + Isopentenyl diphosphate + NAD+  (cytosol)
   Genes: WP_025385881.1

104. Lipoyl(octanoyl) transferase
   H+ + Octanoyl-ACP (n-C8:0ACP) → Acyl carrier protein + Octanoate (protein bound)  (cytosol)
   Genes: WP_025385779.1

105. 3-methyl-2-oxobutanoate hydroxymethyltransferase, EC 2.1.2.11
   3-Methyl-2-oxobutanoate + H2O + 5,10-Methylenetetrahydrofolate → 2-Dehydropantoate + 5,6,7,8-Tetrahydrofolate  (cytosol)
   Genes: WP_025384974.1

106. 2-dehydropantoate 2-reductase, EC 1.1.1.169
   2-Dehydropantoate + H+ + NADPH → NADP+ + (R)-Pantoate  (cytosol)
   Genes: WP_081726654.1

107. NAD diphosphatase, EC 3.6.1.9
   H2O + NAD+ → AMP + 2 H+ + NMN  (cytosol)
   Genes: WP_025386490.1

108. Nicotinamide-nucleotide adenylyltransferase, EC 2.7.7.18
   ATP + H+ + NMN → NAD+ + Diphosphate  (cytosol)
   Genes: WP_051398978.1

109. NAD kinase, EC 2.7.1.23
   ATP + NAD+ → ADP + H+ + NADP+  (cytosol)
   Genes: WP_025386612.1

110. NAD synthase (nh3), EC 6.3.1.5
   ATP + Deamino-NAD+ + Ammonium → AMP + H+ + NAD+ + Diphosphate  (cytosol)
   Genes: WP_025385987.1

111. Nicotinic acid mononucleotide pyrophosphorylase, EC 6.3.4.21
   ATP + H2O + Nicotinate + 5-Phospho-alpha-D-ribose 1-diphosphate → ADP + Nicotinate D-ribonucleotide + Phosphate + Diphosphate  (cytosol)
   Genes: WP_025385641.1

112. Pyridoxamine kinase, EC 2.7.1.35
   ATP + Pyridoxamine → ADP + H+ + Pyridoxamine 5'-phosphate  (cytosol)

113. Ribosylnicotinamide kinase, EC 2.7.1.22
   ATP + N Ribosylnicotinamide C11H15N2O5 → ADP + H+ + NMN  (cytosol)

114. (L-seryl)adenylate synthase
   ATP + H+ + L-Serine ⇌ Diphosphate + L-seryl-AMP  (cytosol)
   Genes: WP_025385136.1

Subsystem: Cofactor and Prosthetic Group Biosynthesis